Malonyl-CoA biosynthesis in Flavobacterium swingsii

Class: Lipid metabolism. Proteins placed by automatic annotation (unreviewed entries).

Sub-pathway: malonyl-CoA from acetyl-CoA
Step 1 of 1: biotin carboxylase (EC 6.3.4.14). Genes: SAMN05660845_1622 (A0A1I0YAI6)
  N(6)-biotinyl-L-lysyl-[protein] + hydrogencarbonate + ATP = N(6)-carboxybiotinyl-L-lysyl-[protein] + ADP + phosphate + H(+) [RHEA:13501]
Step 1 of 1: acetyl-CoA carboxytransferase (EC 2.1.3.15). Genes: accA (SAMN05660845_0265, A0A1I0V9I7), accD (SAMN05660845_1423, A0A1I0XTK9)
  N(6)-carboxybiotinyl-L-lysyl-[protein] + acetyl-CoA = N(6)-biotinyl-L-lysyl-[protein] + malonyl-CoA [RHEA:54728]
